A KEGG organism pathway
Organism: Lacticaseibacillus rhamnosus GG (Prokaryotes > Bacteria > Bacilli > Lacticaseibacillus)
Derived from the reference map by orthology, which does not show that the pathway is active here.

## Reactions
* UDP-N-acetylmuramoyl-L-alanine + D-Glutamate => UDP-N-acetylmuramoyl-L-alanyl-D-glutamate. ATP + UDP-N-acetylmuramoyl-L-alanine + D-Glutamate <=> ADP + Orthophosphate + UDP-N-acetylmuramoyl-L-alanyl-D-glutamate (R02783, EC 6.3.2.9). Catalysed by UDP-N-acetylmuramoylalanine--D-glutamate ligase: murD (LGG_01282).
* UDP-N-acetylmuramate => UDP-N-acetylmuramoyl-L-alanine. ATP + UDP-N-acetylmuramate + L-Alanine <=> ADP + Orthophosphate + UDP-N-acetylmuramoyl-L-alanine (R03193, EC 6.3.2.8). Catalysed by UDP-N-acetylmuramate--alanine ligase: murC (LGG_01768).

## Compounds on the reference map, across all species
L-Glutamate; 2-Oxoglutarate; L-Glutamine; D-Glutamate; UDP-N-acetylmuramoyl-L-alanyl-D-glutamate; D-Glutamine; UDP-N-acetylmuramate; UDP-N-acetylmuramoyl-L-alanine; 5-Oxo-D-proline; D-Glutamyl-peptide; 5-D-Glutamyl-D-glutamyl-peptide; Poly-gamma-D-glutamate

This pathway is D-Glutamine and D-glutamate metabolism - Lacticaseibacillus rhamnosus GG.
KEGG pathway lrh00471
Class: Metabolism > Metabolism of other amino acids
